DNA replication in Moschus moschiferus

Class: Genetic information processing. Proteins placed by automatic annotation (unreviewed entries).

Member: ribonucleoside-diphosphate reductase (EC 1.17.4.1). Genes: RRM1 (A0A8C6DZC4)
  a 2'-deoxyribonucleoside 5'-diphosphate + [thioredoxin]-disulfide + H2O = a ribonucleoside 5'-diphosphate + [thioredoxin]-dithiol [RHEA:23252]
